Lipoprotein biosynthesis (diacylglyceryl transfer) in Streptomyces atratus

Class: Protein modification. Proteins placed by automatic annotation (unreviewed entries).

Member: phosphatidylglycerol--prolipoprotein diacylglyceryl transferase (EC 2.5.1.145). Genes: lgt (SAMN02787144_1001247, A0A1K1TU57)
  L-cysteinyl-[prolipoprotein] + a 1,2-diacyl-sn-glycero-3-phospho-(1'-sn-glycerol) = an S-1,2-diacyl-sn-glyceryl-L-cysteinyl-[prolipoprotein] + sn-glycerol 1-phosphate + H(+) [RHEA:56712]
